A KEGG organism pathway
Organism: Cyclobacterium xiamenense (Prokaryotes > Bacteria > Bacteroidota > Cyclobacterium)
Genes are placed on KEGG's reference pathway by orthology. The organism may not use every step.
Only part of this genome's gene assignments is listed here.

## Reactions
* Malonyl-[acp] methyl ester => 3-Ketoglutaryl-[acp] methyl ester. Malonyl-[acp] methyl ester + Malonyl-[acyl-carrier protein] <=> 3-Ketoglutaryl-[acp] methyl ester + CO2 + Acyl-carrier protein (R10115, EC 2.3.1.179). Catalysed by 3-oxoacyl-[acyl-carrier-protein] synthase II: fabF (ABWH99_20800).
* Glutaryl-[acp] methyl ester => 3-Ketopimeloyl-[acp] methyl ester. Glutaryl-[acp] methyl ester + Malonyl-[acyl-carrier protein] <=> 3-Ketopimeloyl-[acp] methyl ester + CO2 + Acyl-carrier protein (R10119, EC 2.3.1.179). Catalysed by 3-oxoacyl-[acyl-carrier-protein] synthase II: fabF.

The pathway described above: Biotin metabolism - Cyclobacterium xiamenense
KEGG pathway cxi00780
Class: Metabolism > Metabolism of cofactors and vitamins

Biotin (vitamin H or vitamin B7) is the essential cofactor of biotin-dependent carboxylases, such as pyruvate carboxylase and acetyl-CoA carboxylase. Mammals cannot synthesize biotin, while in bacteria, fungi, and plants it is synthesized from pimelate thioester through different pathways. In E. coli and many organisms, pimelate thioester is derived from malonyl-ACP. The pathway starts with the methylation to malonyl-ACP methyl ester, followed by the fatty acid chain elongation cycle to form pimeloyl-ACP methyl ester, which is then demethylated to form pimeloyl-ACP. Pimeloyl-ACP is converted to biotin through the final four steps in the biotin bicyclic ring assembly, which are conserved among biotin-producing organisms. In B. subtilis, biotin is derived from pimeloyl-ACP formed by oxidative cleavage of long-chain acyl-ACPs. Some bacteria synthesize biotin from pimeloyl-CoA derived from pimelate. Biotin is covalently attached to biotin-dependent carboxylase by biotin protein ligase, also known as holocarboxylase synthase in mammals, to form an active holocarboxylase. After degradation of the biotinylated carboxylase into biocytin, it is further degraded by biotinidase to release free biotin, which is recycled in holocarboxylase synthesis. Biotin is catabolized by beta-oxidation of the valeric acid side chain or oxidation of sulfur in the heterocyclic ring.
